Asparagine biosynthesis in Natronobacterium gregoryi SP2

Genome GCF_000230715.2 (Euryarchaeota); 1 of 2 orthologous groups present.

- AsnB, Asparagine synthetase B (glutamine-hydrolyzing) (COG0367; EC 6.3.5.4): NATGR_RS10925 (WP_231990886.1, 458 aa), NATGR_RS11580 (WP_005579491.1, 625 aa), NATGR_RS17485 (WP_005575842.1, 371 aa)
Not found in this genome: AsnA (COG2502)
